UMP biosynthesis via de novo pathway in Bizionia myxarmorum

Class: Pyrimidine metabolism. Proteins placed by automatic annotation (unreviewed entries).

Sub-pathway: (S)-dihydroorotate from bicarbonate
Step 1 of 3: carbamoyl-phosphate synthase (glutamine-hydrolyzing) (EC 6.3.5.5); glutaminase (EC 3.5.1.2). Genes: carA (ES674_06280, A0A5D0RCW7)
  hydrogencarbonate + L-glutamine + 2 ATP + H2O = carbamoyl phosphate + L-glutamate + 2 ADP + phosphate + 2 H(+) [RHEA:18633]
  L-glutamine + H2O = L-glutamate + NH4(+) [RHEA:15889]
Step 2 of 3: aspartate carbamoyltransferase (EC 2.1.3.2). Genes: pyrB (ES674_08975, A0A5D0RG14)
  carbamoyl phosphate + L-aspartate = N-carbamoyl-L-aspartate + phosphate + H(+) [RHEA:20013]

Sub-pathway: orotate from (S)-dihydroorotate (quinone route)
Step 1 of 1: dihydroorotate dehydrogenase (quinone) (EC 1.3.5.2). Genes: pyrD (ES674_10055, A0A5D0R825)
  (S)-dihydroorotate + a quinone = orotate + a quinol [RHEA:30187]

Sub-pathway: UMP from orotate
Step 1 of 2: orotate phosphoribosyltransferase (EC 2.4.2.10). Genes: pyrE (ES674_13090, A0A5D0R521)
  orotidine 5'-phosphate + diphosphate = orotate + 5-phospho-alpha-D-ribose 1-diphosphate [RHEA:10380]
Step 2 of 2: orotidine-5'-phosphate decarboxylase (EC 4.1.1.23). Genes: pyrF (ES674_07150, A0A5D0RES9)
  orotidine 5'-phosphate + H(+) = UMP + CO2 [RHEA:11596]
